Protoporphyrin-IX biosynthesis in Halalkalibacter wakoensis JCM 9140

Class: Porphyrin-containing compound metabolism. Proteins placed by automatic annotation (unreviewed entries).

Sub-pathway: 5-aminolevulinate from L-glutamyl-tRNA(Glu)
Step 1 of 2: glutamyl-tRNA reductase (EC 1.2.1.70). Genes: hemA (JCM9140_3449, W4Q5S3)
  (S)-4-amino-5-oxopentanoate + tRNA(Glu) + NADP(+) = L-glutamyl-tRNA(Glu) + NADPH + H(+) [RHEA:12344]
Step 2 of 2: glutamate-1-semialdehyde 2,1-aminomutase (EC 5.4.3.8). Genes: hemL (JCM9140_2454, W4Q333), hemL (JCM9140_3455, W4Q5F2)
  (S)-4-amino-5-oxopentanoate = 5-aminolevulinate [RHEA:14265]

Sub-pathway: coproporphyrinogen-III from 5-aminolevulinate
Step 1 of 4: porphobilinogen synthase (EC 4.2.1.24). Genes: JCM9140_3454 (W4Q5S6)
  2 5-aminolevulinate = porphobilinogen + 2 H2O + H(+) [RHEA:24064]
Step 3 of 4: uroporphyrinogen-III synthase (EC 4.2.1.75). Genes: JCM9140_3453 (W4Q7G0)
  hydroxymethylbilane = uroporphyrinogen III + H2O [RHEA:18965]
Step 4 of 4: uroporphyrinogen decarboxylase (EC 4.1.1.37). Genes: hemE (JCM9140_1924, W4Q2F7)
  uroporphyrinogen III + 4 H(+) = coproporphyrinogen III + 4 CO2 [RHEA:19865]
